Organism: Tarenaya hassleriana
Source: MapMan bin assignment (PLAZA 5.0)

Formylmethionine deformylase (2):
THA.LOC104808227, THA.LOC104822396

MapMan bin: Protein biosynthesis > organelle machinery > peptide deformylation
Identifier: 17.7.6
Parent bin: Protein biosynthesis > organelle machinery
Child terms with annotated genes: Protein biosynthesis > organelle machinery > peptide deformylation > formylmethionine deformylase (PDF) (2)
